# Base excision repair - Halorarum halophilum
KEGG pathway halg03410
Organism: Halorarum halophilum (Prokaryotes > Archaea > Methanobacteriota > Halorarum)
The steps and any description are KEGG's general ones. This genome's genes are matched to them by orthology.
Class: Genetic Information Processing > Replication and repair

## Genes
HUG10_03975: DNA-3-methyladenine glycosylase 2 family protein [K03660; EC 3.2.2.-, 4.2.99.18]
HUG10_00455: endonuclease III [K10773; EC 3.2.2.-, 4.2.99.18]
nth (HUG10_01490): endonuclease III [K10773; EC 3.2.2.-, 4.2.99.18]
HUG10_08595: A/G-specific adenine glycosylase [K03575; EC 3.2.2.31]
HUG10_11770: DNA polymerase sliding clamp [K04802]
fen (HUG10_04365): flap endonuclease-1 [K04799; EC 3.1.-.-]
HUG10_04885: DNA-3-methyladenine glycosylase 2 family protein [K01247; EC 3.2.2.21]
HUG10_16925: uracil-DNA glycosylase [K21929; EC 3.2.2.27]
HUG10_18905: uracil-DNA glycosylase [K21929; EC 3.2.2.27]
HUG10_02495: uracil-DNA glycosylase [K21929; EC 3.2.2.27]
HUG10_04050: uracil-DNA glycosylase [K21929; EC 3.2.2.27]
HUG10_13790: uracil-DNA glycosylase [K21929; EC 3.2.2.27]
HUG10_16995: deoxyribonuclease IV [K01151; EC 3.1.21.2]
HUG10_13330: DHH family phosphoesterase [K07462; EC 3.1.-.-]
ligA (HUG10_12975): NAD-dependent DNA ligase LigA [K01972; EC 6.5.1.2]
